MapMan bin: Protein degradation > 26S proteasome > regulatory particle > ATPase subunits > RPT6 regulatory component
Species: Galdieria sulphuraria
Database: MapMan bin assignment (Mercator4 X4, Ensembl Plants 39)
Identifier: 19.2.2.1.6
Parent bin: Protein degradation > 26S proteasome > regulatory particle > ATPase subunits

Genes assigned to this bin (1):
- Gasu_39320 (AAA-type ATPase)
